Exopolysaccharide biosynthesis - Parvibaculum lavamentivorans
KEGG pathway pla00543
Organism: Parvibaculum lavamentivorans (Prokaryotes > Bacteria > Alphaproteobacteria > Parvibaculum)
Genes are placed on KEGG's reference pathway by orthology. The organism may not use every step.
Class: Metabolism > Glycan biosynthesis and metabolism

[Genes]
Plav_1959: membrane bound O-acyl transferase MBOAT family protein [K19294]
Plav_3071: membrane bound O-acyl transferase MBOAT family protein [K19294]
Plav_2624: serine O-acetyltransferase [K00640; EC 2.3.1.30]
